Organism: Chamaesiphon polymorphus CCALA 037. Proteins placed by automatic annotation (unreviewed entries).

Other members. Genes: treZ (C7B77_10415, A0A2T1GGQ9)

Pathway: trehalose biosynthesis (glycan biosynthesis) in Chamaesiphon polymorphus CCALA 037.
